One subsystem of Gut microbiome atlas model msp_1814, a genome-scale metabolic model of unclassified Parabacteroides (metagenomic species pangenome msp_1814): 22 reactions.
The model file names no subsystems; reactions are grouped by the subsystem or pathway that their identifiers have in BiGG, VMH, KEGG or MetaCyc, so a group may be only a fragment of its pathway.

reaction | equation | compartment | EC | gene rule | PMID
Carbon-dioxide:ammonia ligase | H2O + 2 ATP + CO2 + NH3 -> 2 ADP + Phosphate + 2 H+ + Carbamoylphosphate | cytosol | 6.3.4.16 | - | -
2-Oxoglutaramate amidohydrolase | H2O + 2-Oxoglutaramate -> NH3 + 2-Oxoglutarate | cytosol | 3.5.1.3 | - | -
L-Glutamate:NADP+ oxidoreductase (transaminating) | NADPH + 2-Oxoglutarate + L-Glutamine + H+ -> NADP + 2 L-Glutamate | cytosol | 1.4.1.13 | - | -
L-Glutamate:ammonia ligase (ADP-forming) | ATP + NH3 + L-Glutamate -> ADP + Phosphate + L-Glutamine + H+ | cytosol | 6.3.1.2 | - | -
L-Glutamine amidohydrolase | H2O + L-Glutamine -> NH3 + L-Glutamate | cytosol | 3.5.1.2, 3.5.1.38, 6.3.5.5 | - | -
L-Glutamate 1-carboxy-lyase | L-Glutamate + H+ -> CO2 + GABA | cytosol | 4.1.1.15, 4.1.1.19 | - | -
4-Aminobutanoate:2-oxoglutarate aminotransferase | 2-Oxoglutarate + GABA <-> L-Glutamate + 4-Oxobutanoate | cytosol | 2.6.1.19 | - | -
L-Aspartate:2-oxoglutarate aminotransferase | 2-Oxoglutarate + L-Aspartate <-> L-Glutamate + Oxaloacetate | cytosol | 2.6.1.1 | - | -
L-1-Pyrroline-5-carboxylate:NAD+ oxidoreductase | NADH + L-Glutamate + H+ -> 2 H2O + NAD + 1-Pyrroline-5-carboxylate | cytosol | 1.5.1.12 | - | -
L-1-Pyrroline-5-carboxylate:NAD+ oxidoreductase | NADPH + L-Glutamate + H+ -> 2 H2O + NADP + 1-Pyrroline-5-carboxylate | cytosol | 1.5.1.12 | - | -
L-aspartate:L-glutamine amido-ligase (AMP-forming) | H2O + ATP + L-Aspartate + L-Glutamine -> PPi + AMP + L-Glutamate + L-Asparagine | cytosol | 6.3.5.4 | - | -
L-Asparagine amidohydrolase | H2O + L-Asparagine -> NH3 + L-Aspartate | cytosol | 3.5.1.1, 3.5.1.38 | - | -
L-Aspartic acid:oxygen oxidoreductase (deaminating) | H2O + O2 + L-Aspartate -> NH3 + H2O2 + Oxaloacetate | cytosol | 1.4.3.2, 1.4.3.16 | - | -
L-Aspartate 4-carboxy-lyase | L-Aspartate + H+ -> CO2 + L-Alanine | cytosol | 4.1.1.12 | - | -
L-Alanine:glyoxylate aminotransferase | L-Alanine + Glyoxalate <-> Pyruvate + Glycine | cytosol | 2.6.1.44 | - | -
L-Alanine:NAD+ oxidoreductase (deaminating) | NADH + NH3 + Pyruvate + H+ -> H2O + NAD + L-Alanine | cytosol | 1.4.1.1 | - | -
L-Aspartate:ammonia ligase (AMP-forming) | ATP + NH3 + L-Aspartate -> PPi + AMP + L-Asparagine | cytosol | 6.3.1.1 | - | -
L-Aspartate ammonia-lyase | L-Aspartate -> NH3 + Fumarate | cytosol | 3.5.1.38, 4.3.1.1 | - | -
L-Citrulline:L-aspartate ligase (AMP-forming) | ATP + L-Aspartate + Citrulline <-> PPi + AMP + L-Argininosuccinate | cytosol | 6.3.4.5 | - | -
N-(L-Argininosuccinate) arginie-lyase | L-Argininosuccinate -> L-Arginine + Fumarate | cytosol | 4.3.2.1 | - | -
L-Glutamate:NADP+ oxidoreductase (deaminating) | NADPH + NH3 + 2-Oxoglutarate + H+ -> H2O + NADP + L-Glutamate | cytosol | 1.4.1.3, 1.4.1.4 | - | -
2-Oxosuccinamate amidohydrolase | H2O + 2-Oxosuccinamate -> NH3 + Oxaloacetate | cytosol | 3.5.1.3 | - | -

Subsystem: Alanine, aspartate and glutamate metabolism